Transport, Outer Membrane Porin in Photobacterium marinum AK15 (part 1 of 2)
Subsystem of EMBL GEMs Photobacterium marinum AK15, a genome-scale metabolic model of Photobacterium marinum AK15. It holds 197 reactions and 8 genes.
The model file names no subsystems; reactions are grouped by the subsystem or pathway that their identifiers have in BiGG, VMH, KEGG or MetaCyc, so a group may be only a fragment of its pathway.

reaction | equation | compartment | EC | gene rule | PMID
12PPDStex: (S)-Propane-1,2-diol transport via diffusion (extracellular to periplasm) | (S)-Propane-1,2-diol [extracellular space] <=> (S)-Propane-1,2-diol [periplasm] | several | - | WP_007461681.1 or WP_007464842.1 | -
23CAMPtex: 23cAMP transport via diffusion (extracellular to periplasm) | 2',3'-Cyclic AMP [extracellular space] <=> 2',3'-Cyclic AMP [periplasm] | several | - | WP_007461681.1 or WP_007464842.1 | -
23CCMPtex: 23cCMP transport via diffusion (extracellular to periplasm) | 2',3'-Cyclic CMP [extracellular space] <=> 2',3'-Cyclic CMP [periplasm] | several | - | WP_007461681.1 or WP_007464842.1 | -
23CGMPtex: 23cGMP transport via diffusion (extracellular to periplasm) | 2',3'-Cyclic GMP [extracellular space] <=> 2',3'-Cyclic GMP [periplasm] | several | - | WP_007461681.1 or WP_007464842.1 | -
23CUMPtex: 23cUMP transport via diffusion (extracellular to periplasm) | 2',3'-Cyclic UMP [extracellular space] <=> 2',3'-Cyclic UMP [periplasm] | several | - | WP_007461681.1 or WP_007464842.1 | -
23DAPPAtex: 2,3-diaminopropionate transport via diffusion | 2,3-diaminopropionate [extracellular space] <=> 2,3-diaminopropionate [periplasm] | several | - | WP_007461681.1 or WP_007464842.1 | -
3AMPtex: 3AMP transport via diffusion (extracellular to periplasm) | 3'-AMP [extracellular space] <=> 3'-AMP [periplasm] | several | - | WP_007461681.1 or WP_007464842.1 | -
3CMPtex: 3CMP transport via diffusion (extracellular to periplasm) | 3'-cmp [extracellular space] <=> 3'-cmp [periplasm] | several | - | WP_007461681.1 or WP_007464842.1 | -
3GMPtex: 3GMP transport via diffusion (extracellular to periplasm) | 3'-GMP [extracellular space] <=> 3'-GMP [periplasm] | several | - | WP_007461681.1 or WP_007464842.1 | -
3PEPTtex: LalaDgluMdap (tripeptide) transport via diffusion (extracellular to periplasm) | L-alanine-D-glutamate-meso-2,6-diaminoheptanedioate [extracellular space] <=> L-alanine-D-glutamate-meso-2,6-diaminoheptanedioate [periplasm] | several | - | WP_007461681.1 or WP_007464842.1 | -
3UMPtex: 3UMP transport via diffusion (extracellular to periplasm) | 3'-UMP [extracellular space] <=> 3'-UMP [periplasm] | several | - | WP_007461681.1 or WP_007464842.1 | -
4HOXPACDtex: 4-hydroxyphenylacetaldehyde transport via diffusion (extracellular to periplasm) | 4-Hydroxyphenylacetaldehyde [extracellular space] <=> 4-Hydroxyphenylacetaldehyde [periplasm] | several | - | WP_007461681.1 or WP_007464842.1 | -
4PEPTtex: LalaDgluMdapDala (pentapeptide) transport via diffusion (extracellular to periplasm) | L-alanine-D-glutamate-meso-2,6-diaminoheptanedioate-D-alanine [extracellular space] <=> L-alanine-D-glutamate-meso-2,6-diaminoheptanedioate-D-alanine [periplasm] | several | - | WP_007461681.1 or WP_007464842.1 | -
ABUTtex: 4-aminobutyrate transport via diffusion (extracellular to periplasm) | 4-Aminobutanoate [extracellular space] <=> 4-Aminobutanoate [periplasm] | several | - | WP_007461681.1 or WP_007464842.1 | -
ACALDtex: Acetaldehyde transport via diffusion (extracellular to periplasm) | Acetaldehyde [extracellular space] <=> Acetaldehyde [periplasm] | several | - | WP_007461681.1 or WP_007464842.1 | -
ACGAL1Ptex: N-acetyl-D-galactosamine 1-phosphate transport via diffusion (extracellular to periplasm) | N-Acetyl-D-galactosamine 1-phosphate [extracellular space] <=> N-Acetyl-D-galactosamine 1-phosphate [periplasm] | several | - | WP_007461681.1 or WP_007464842.1 | -
ACGAM1Ptex: N-acetyl-D-glucosamine 1-phosphate transport via diffusion (extracellular to periplasm) | N-Acetyl-D-glucosamine 1-phosphate [extracellular space] <=> N-Acetyl-D-glucosamine 1-phosphate [periplasm] | several | - | WP_007461681.1 or WP_007464842.1 | -
ACGAtex: N-Acetyl-D-glucosamine transport via diffusion (extracellular to periplasm) | N-Acetyl-D-glucosamine [extracellular space] <=> N-Acetyl-D-glucosamine [periplasm] | several | - | WP_007461681.1 or WP_007464842.1 | -
ACSERtex: O-Acetyl-L-serine transport via diffusion (extracellular to periplasm) | O-Acetyl-L-serine [extracellular space] <=> O-Acetyl-L-serine [periplasm] | several | - | WP_007461681.1 or WP_007464842.1 | -
ACtex: Acetate transport via diffusion (extracellular to periplasm) | Acetate [extracellular space] <=> Acetate [periplasm] | several | - | WP_007461681.1 or WP_007464842.1 or WP_007468673.1 or WP_051035679.1 | -
ADEtex: Adenine transport via diffusion (extracellular to periplasm) | Adenine [extracellular space] <=> Adenine [periplasm] | several | - | WP_007461681.1 or WP_007464842.1 | -
AGMtex: Agmatine transport via diffusion (extracellular to periplasm) | Agmatine [extracellular space] <=> Agmatine [periplasm] | several | - | WP_007461681.1 or WP_007464842.1 | -
ALAALAtex: D-alanyl-D-alanine (DalaDala) transport via diffusion (extracellular to periplasm) | D-Alanyl-D-alanine [extracellular space] <=> D-Alanyl-D-alanine [periplasm] | several | - | WP_007461681.1 or WP_007464842.1 | -
ALAtex: L-alanine transport via diffusion (extracellular to periplasm) | L-Alanine [extracellular space] <=> L-Alanine [periplasm] | several | - | WP_007461681.1 or WP_007464842.1 | -
AMPtex: AMP transport via diffusion (extracellular to periplasm) | AMP [extracellular space] <=> AMP [periplasm] | several | - | WP_007461681.1 or WP_007464842.1 | -
ANHGMtex: GlcNAc-anhMurNAc transport via diffusion (extracellular to periplasm) | N-Acetyl-D-glucosamine(anhydrous)N-Acetylmuramic acid [extracellular space] <=> N-Acetyl-D-glucosamine(anhydrous)N-Acetylmuramic acid [periplasm] | several | - | WP_007461681.1 or WP_007464842.1 | -
ARBtex: L-arabinose transport via diffusion (extracellular to periplasm) | L-Arabinose [extracellular space] <=> L-Arabinose [periplasm] | several | - | WP_007461681.1 or WP_007464842.1 | -
ARBTtex: Arbutin transport via diffusion (extracellular to periplasm) | Arbutin [extracellular space] => Arbutin [periplasm] | several | - | WP_007461681.1 or WP_007464842.1 | -
ARGtex: L-arginine transport via diffusion (extracellular to periplasm) | L-Arginine [extracellular space] <=> L-Arginine [periplasm] | several | - | WP_007461681.1 or WP_007464842.1 | -
ASCBtex: L-ascorbate transport via diffusion (extracellular to periplasm) | L-Ascorbate [extracellular space] <=> L-Ascorbate [periplasm] | several | - | WP_007461681.1 or WP_007464842.1 | -
ASNtex: L-asparagine transport via diffusion (extracellular to periplasm) | L-Asparagine [extracellular space] <=> L-Asparagine [periplasm] | several | - | WP_007461681.1 or WP_007464842.1 | -
ASO3tex: Arsenite transport via diffusion (extracellular to periplasm) | Arsenite [extracellular space] <=> Arsenite [periplasm] | several | - | WP_007461681.1 or WP_007464842.1 | -
ASPtex: L-aspartate transport via diffusion (extracellular to periplasm) | L-Aspartate [extracellular space] <=> L-Aspartate [periplasm] | several | - | WP_007461681.1 or WP_007464842.1 | -
BUTtex: Butyrate transport via diffusion (extracellular to periplasm) | Butyrate (n-C4:0) [extracellular space] <=> Butyrate (n-C4:0) [periplasm] | several | - | WP_007461681.1 or WP_007464842.1 or WP_007468673.1 or WP_051035679.1 | -
CA2tex: Calcium (Ca+2) transport via diffusion (extracellular to periplasm) | Calcium [extracellular space] <=> Calcium [periplasm] | several | 3.6.3.8 | WP_007461681.1 or WP_007464842.1 or WP_007468673.1 or WP_051035679.1 | -
CD2tex: Cadmium (Cd+2) transport via diffusion (extracellular to periplasm) | Cadmium [extracellular space] <=> Cadmium [periplasm] | several | - | WP_007461681.1 or WP_007464842.1 or WP_007468673.1 or WP_051035679.1 | -
CGLYtex: L-Cysteinylglycine transport via diffusion (extracellular to periplasm) | Cys-Gly [extracellular space] <=> Cys-Gly [periplasm] | several | - | WP_007461681.1 or WP_007464842.1 | -
CHLtex: Choline transport via diffusion (extracellular to periplasm) | Choline [extracellular space] <=> Choline [periplasm] | several | - | WP_007461681.1 or WP_007464842.1 | -
CHTBStex: Chitobiose transport via diffusion (extracellular to periplasm) | N,N'-diacetylchitobiose [extracellular space] <=> N,N'-diacetylchitobiose [periplasm] | several | - | WP_007461681.1 or WP_007464842.1 | -
CLtex: Chloride (Cl-1) transport via diffusion (extracellular to periplasm) | Chloride [extracellular space] <=> Chloride [periplasm] | several | - | WP_007461681.1 or WP_007464842.1 or WP_007468673.1 or WP_051035679.1 | -
CMPtex: CMP transport via diffusion (extracellular to periplasm) | CMP [extracellular space] <=> CMP [periplasm] | several | - | WP_007461681.1 or WP_007464842.1 | -
CMtex: Chloramphenicol transport via diffusion (extracellular to periplasm) | Chloramphenicol [extracellular space] <=> Chloramphenicol [periplasm] | several | - | WP_007461681.1 or WP_007464842.1 | -
CO2tex: CO2 transport via diffusion (extracellular to periplasm) | CO2 [extracellular space] <=> CO2 [periplasm] | several | - | WP_007461681.1 or WP_007464842.1 or WP_007468673.1 or WP_051035679.1 | -
COBALT2tex: Cobalt (Co+2) transport via diffusion (extracellular to periplasm) | Co2+ [extracellular space] <=> Co2+ [periplasm] | several | - | WP_007461681.1 or WP_007464842.1 or WP_007468673.1 or WP_051035679.1 | -
CRNtex: L-carnitine transport via diffusion (extracellular to periplasm) | L-Carnitine [extracellular space] <=> L-Carnitine [periplasm] | several | - | WP_007461681.1 or WP_007464842.1 | -
CU2tex: Copper (Cu+2) transport via diffusion (extracellular to periplasm) | Cu2+ [extracellular space] <=> Cu2+ [periplasm] | several | - | WP_007461681.1 or WP_007464842.1 or WP_007468673.1 or WP_051035679.1 | -
CYANtex: Cyanide transport via diffusion (extracellular to periplasm) | Hydrogen cyanide [extracellular space] <=> Hydrogen cyanide [periplasm] | several | - | WP_007461681.1 or WP_007464842.1 | -
CYStex: L-cysteine transport via diffusion (extracellular to periplasm) | L-Cysteine [extracellular space] <=> L-Cysteine [periplasm] | several | - | WP_007461681.1 or WP_007464842.1 | -
CYTDtex: Cytidine transport via diffusion (extracellular to periplasm) | Cytidine [extracellular space] <=> Cytidine [periplasm] | several | - | WP_007461681.1 or WP_007464842.1 | -
DALAtex: D-Alanine transport via diffusion (extracellular to periplasm) | D-Alanine [extracellular space] <=> D-Alanine [periplasm] | several | - | WP_007461681.1 or WP_007464842.1 | -
DAMPtex: DAMP transport via diffusion (extracellular to periplasm) | DAMP [extracellular space] <=> DAMP [periplasm] | several | - | WP_007461681.1 or WP_007464842.1 | -
DARBtex: D-arabinose transport via diffusion (extracellular to periplasm) | D Arabinose [extracellular space] <=> D Arabinose [periplasm] | several | - | WP_007461681.1 or WP_007464205.1 or WP_007464842.1 | -
DCAtex: Decanoate transport via diffusion (extracellular to periplasm) | Decanoate (n-C10:0) [extracellular space] <=> Decanoate (n-C10:0) [periplasm] | several | - | WP_007461681.1 or WP_007464842.1 | -
DCMPtex: DCMP transport via diffusion (extracellular to periplasm) | DCMP [extracellular space] <=> DCMP [periplasm] | several | - | WP_007461681.1 or WP_007464842.1 | -
DDGLCNtex: 2-dehydro-3-deoxy-D-gluconate transport via diffusion (extracellular to periplasm) | 2-Dehydro-3-deoxy-D-gluconate [extracellular space] <=> 2-Dehydro-3-deoxy-D-gluconate [periplasm] | several | - | WP_007461681.1 or WP_007464842.1 | -
DGMPtex: DGMP transport via diffusion (extracellular to periplasm) | DGMP [extracellular space] <=> DGMP [periplasm] | several | - | WP_007461681.1 or WP_007464842.1 | -
DGSNtex: Deoxyguanosine transport via diffusion (extracellular to periplasm) | Deoxyguanosine [extracellular space] <=> Deoxyguanosine [periplasm] | several | - | WP_007461681.1 or WP_007464842.1 | -
DIMPtex: DIMP transport via diffusion (extracellular to periplasm) | DIMP [extracellular space] <=> DIMP [periplasm] | several | - | WP_007461681.1 or WP_007464842.1 | -
DINStex: Deoxyinosine transport via diffusion (extracellular to periplasm) | Deoxyinosine [extracellular space] <=> Deoxyinosine [periplasm] | several | - | WP_007461681.1 or WP_007464842.1 | -
D_LACtex: D-lactate transport via diffusion (extracellular to periplasm) | D-Lactate [extracellular space] <=> D-Lactate [periplasm] | several | - | WP_007461681.1 or WP_007464842.1 | -
DMSOtex: Dimethyl sulfoxide transport via diffusion (extracellular to periplasm) | Dimethyl sulfoxide [extracellular space] <=> Dimethyl sulfoxide [periplasm] | several | - | WP_007461681.1 or WP_007464842.1 | -
DMStex: Dimethyl sulfide transport via diffusion (extracellular to periplasm) | Dimethyl sulfide [extracellular space] <=> Dimethyl sulfide [periplasm] | several | - | WP_007461681.1 or WP_007464842.1 | -
DOXRBCNtex: Doxorubicin transport via diffusion (extracellular to periplasm) | Doxorubicin [extracellular space] <=> Doxorubicin [periplasm] | several | - | WP_007461681.1 or WP_007464842.1 | -
DTMPtex: DTMP transport via diffusion (extracellular to periplasm) | DTMP [extracellular space] <=> DTMP [periplasm] | several | - | WP_007461681.1 or WP_007464842.1 | -
DUMPtex: DUMP transport via diffusion (extracellular to periplasm) | DUMP [extracellular space] <=> DUMP [periplasm] | several | - | WP_007461681.1 or WP_007464842.1 | -
ETHAtex: Ethanolamine transport via diffusion (extracellular) | Ethanolamine [extracellular space] <=> Ethanolamine [periplasm] | several | - | WP_007461681.1 or WP_007464842.1 | -
ETOHtex: Ethanol transport via diffusion (extracellular to periplasm) | Ethanol [extracellular space] <=> Ethanol [periplasm] | several | - | WP_007461681.1 or WP_007464842.1 or WP_007468673.1 or WP_051035679.1 | -
F6Ptex: Fructose 6-phosphate transport via diffusion (extracellular to periplasm) | D-Fructose 6-phosphate [extracellular space] <=> D-Fructose 6-phosphate [periplasm] | several | - | WP_007461681.1 or WP_007464842.1 | -
FALDtex: Formaldehyde transport via diffusion (extracellular to periplasm) | Formaldehyde [extracellular space] <=> Formaldehyde [periplasm] | several | - | WP_007461681.1 or WP_007464842.1 | -
FE2tex: Iron (II) transport via diffusion (extracellular to periplasm) | Fe2+ [extracellular space] <=> Fe2+ [periplasm] | several | - | WP_007461681.1 or WP_007464842.1 or WP_007468673.1 or WP_051035679.1 | -
FE3tex: Iron (III) transport via diffusion (extracellular to periplasm) | Fe3+ [extracellular space] <=> Fe3+ [periplasm] | several | - | WP_007461681.1 or WP_007464842.1 or WP_007468673.1 or WP_051035679.1 | -
FOAMtex: Formamide transport via diffusion extracellular to periplasm | Formamide [extracellular space] <=> Formamide [periplasm] | several | - | WP_007461681.1 or WP_007464205.1 or WP_007464842.1 | -
FORtex: Formate transport via diffusion (extracellular to periplasm) | Formate [extracellular space] <=> Formate [periplasm] | several | - | WP_007461681.1 or WP_007464842.1 or WP_007468673.1 or WP_051035679.1 | -
FRUtex: D-fructose transport via diffusion (extracellular to periplasm) | D-Fructose [extracellular space] <=> D-Fructose [periplasm] | several | - | WP_007461681.1 or WP_007464842.1 | -
FUMtex: Fumarate transport via diffusion (extracellular to periplasm) | Fumarate [extracellular space] <=> Fumarate [periplasm] | several | - | WP_007461681.1 or WP_007464842.1 | -
FUSAtex: Fusidic acid transport via diffusion (extracellular to periplasm) | Fusidic acid [extracellular space] <=> Fusidic acid [periplasm] | several | - | WP_007461681.1 or WP_007464842.1 | -
G1Ptex: D-glucose 1-phosphate transport via diffusion | D-Glucose 1-phosphate [extracellular space] <=> D-Glucose 1-phosphate [periplasm] | several | - | WP_007461681.1 or WP_007464842.1 | -
G3PCtex: Glycero-3-phosphocholine transport via diffusion (extracellular to periplasm) | Sn-Glycero-3-phosphocholine [extracellular space] <=> Sn-Glycero-3-phosphocholine [periplasm] | several | - | WP_007461681.1 or WP_007464842.1 | -
G3PEtex: Glycero-3-phosphoethanolamine transport via diffusion (extracellular to periplasm) | Sn-Glycero-3-phosphoethanolamine [extracellular space] <=> Sn-Glycero-3-phosphoethanolamine [periplasm] | several | - | WP_007461681.1 or WP_007464842.1 | -
G3PGtex: Glycerophoglycerol transport via diffusion (extracellular to periplasm) | Glycerophosphoglycerol [extracellular space] <=> Glycerophosphoglycerol [periplasm] | several | - | WP_007461681.1 or WP_007464842.1 | -
G3PItex: Glycero-3-phospho-1-inositol transport via diffusion (extracellular to periplasm) | Sn-Glycero-3-phospho-1-inositol [extracellular space] <=> Sn-Glycero-3-phospho-1-inositol [periplasm] | several | - | WP_007461681.1 or WP_007464842.1 | -
G3PStex: Glycerophosphserine transport via diffusion (extracellular to periplasm) | Glycerophosphoserine [extracellular space] <=> Glycerophosphoserine [periplasm] | several | - | WP_007461681.1 or WP_007464842.1 | -
G6Ptex: Glucose 6-phosphate transport via diffusion (extracellular to periplasm) | D-Glucose 6-phosphate [extracellular space] <=> D-Glucose 6-phosphate [periplasm] | several | - | WP_007461681.1 or WP_007464842.1 | -
GAL1Ptex: D-galactose 1-phosphate transport via diffusion (extracellular to periplasm) | Alpha-D-Galactose 1-phosphate [extracellular space] <=> Alpha-D-Galactose 1-phosphate [periplasm] | several | - | WP_007461681.1 or WP_007464842.1 | -
GALBDtex: Beta D-galactose transport via diffusion (extracellular to periplasm) | Beta D-Galactose [extracellular space] <=> Beta D-Galactose [periplasm] | several | - | WP_007461681.1 or WP_007464842.1 | -
GALCTNtex: D-galactonate transport via diffusion (extracellular to periplasm) | D-Galactonate [extracellular space] <=> D-Galactonate [periplasm] | several | - | WP_007461681.1 or WP_007464842.1 | -
GALtex: D-galactose transport via diffusion (extracellular to periplasm) | D-Galactose [extracellular space] <=> D-Galactose [periplasm] | several | - | WP_007461681.1 or WP_007464842.1 | -
GAMAN6Ptex: D-glucosamine 6-phosphate transport via diffusion (extracellular to periplasm) | D-Glucosamine 6-phosphate [extracellular space] <=> D-Glucosamine 6-phosphate [periplasm] | several | - | WP_007461681.1 or WP_007464842.1 | -
GLCNtex: D-gluconate transport via diffusion (extracellular to periplasm) | D-Gluconate [extracellular space] <=> D-Gluconate [periplasm] | several | - | WP_007461681.1 or WP_007464842.1 | -
GLCtex: Glucose transport via diffusion (extracellular to periplasm) | D-Glucose [extracellular space] <=> D-Glucose [periplasm] | several | - | WP_007461681.1 or WP_007464842.1 | -
GLCUR1Ptex: D-glucuronate 1-phosphate transport via diffusion (extracellular to periplasm) | D-Glucuronate 1-phosphate [extracellular space] <=> D-Glucuronate 1-phosphate [periplasm] | several | - | WP_007461681.1 or WP_007464842.1 | -
GLCURtex: D-glucuronat transport via diffusion (extracellular to periplasm) | D-Glucuronate [extracellular space] <=> D-Glucuronate [periplasm] | several | - | WP_007461681.1 or WP_007464842.1 or WP_007468673.1 or WP_051035679.1 | -
GLNtex: L-glutamine transport via diffusion (extracellular to periplasm) | L-Glutamine [extracellular space] <=> L-Glutamine [periplasm] | several | - | WP_007461681.1 or WP_007464842.1 | -
GLUtex: L-glutamate transport via diffusion (extracellular to periplasm) | L-Glutamate [extracellular space] <=> L-Glutamate [periplasm] | several | - | WP_007461681.1 or WP_007464842.1 | -
GLYALDtex: Glyceraldehyde transport via diffusion (extracellular to periplasm) | D-Glyceraldehyde [extracellular space] <=> D-Glyceraldehyde [periplasm] | several | - | WP_007461681.1 or WP_007464842.1 | -
GLYBtex: Glycine betaine transport via diffusion (extracellular to periplasm) | Glycine betaine [extracellular space] <=> Glycine betaine [periplasm] | several | - | WP_007461681.1 or WP_007464842.1 | -
GLYC2Ptex: Glycerol-2-phosphate transport via diffusion (extracellular to periplasm) | Glycerol 2-phosphate [extracellular space] <=> Glycerol 2-phosphate [periplasm] | several | - | WP_007461681.1 or WP_007464842.1 | -
GLYC3Ptex: Glycerol-3-phosphate transport via diffusion (extracellular to periplasm) | Glycerol 3-phosphate [extracellular space] <=> Glycerol 3-phosphate [periplasm] | several | - | WP_007461681.1 or WP_007464842.1 | -